Carbohydrate-active enzymes of one genome, by CAZy family (locus or protein name [GenBank protein]).
Glycoside Hydrolases (GH) in 48 proteins; GlycosylTransferases (GT) in 35 proteins; Polysaccharide Lyases (PL) in 4 proteins; Carbohydrate Esterases (CE) in 5 proteins; Auxiliary Activitys (AA) in 1 proteins; Carbohydrate-Binding Modules (CBM) in 8 proteins

GH1
  QJR38_15725 [WWV10378.1]
  QJR38_21845 [WWV11479.1]
  QJR38_14955 [WWV10234.1]
  QJR38_15855 (AscB) [WWV10403.1]
  QJR38_11250 [WWV09545.1]
  QJR38_17025 [WWV10607.1]
  QJR38_09985 [WWV13637.1]
GH2
  QJR38_08880 [WWV13115.1]
GH3
  QJR38_13590 (NagZ) [WWV09973.1]
  QJR38_01950 [WWV11876.1]
GH4
  QJR38_06205 [WWV12641.1]
  QJR38_20815 [WWV13735.1]
  QJR38_18565 [WWV10884.1]
  QJR38_10250 [WWV13364.1]
GH5
  QJR38_08555 [WWV13623.1]
GH8
  QJR38_21345 (BcsZ) [WWV11392.1]
GH13
  QJR38_21765 [WWV11464.1]
  QJR38_09320 (AmyA) [WWV13194.1]
GH20
  QJR38_06755 [WWV12734.1]
GH23
  QJR38_03255 (SltY) [WWV12116.1]
  QJR38_18385 (MltC) [WWV10855.1]
  QJR38_16795 (MltF) [WWV10568.1]
  QJR38_12445 [WWV09764.1]
GH23+CBM50+CBM50
  QJR38_17280 (MltD) [WWV10656.1]
GH24
  QJR38_09495 [WWV13224.1]
  QJR38_05280 [WWV12481.1]
  QJR38_13035 [WWV09866.1]
GH28
  QJR38_00900 [WWV11694.1]
GH31
  QJR38_17945 [WWV10774.1]
  QJR38_08825 [WWV13104.1]
GH32
  QJR38_03060 [WWV12083.1]
  QJR38_18435 [WWV10863.1]
  QJR38_18425 [WWV10861.1]
GH73
  QJR38_09060 (FlgJ) [WWV13148.1]
GH77
  QJR38_21015 (MalQ) [WWV11330.1]
GH102
  QJR38_17670 (MltA) [WWV10725.1]
GH103
  QJR38_15810 (MltB) [WWV10395.1]
  QJR38_10635 [WWV13434.1]
GH171
  QJR38_01960 [WWV11878.1]
GH186
  QJR38_13820 [WWV13677.1]
GHnc
  QJR38_14945 (fragment) [WWV10232.1]
  QJR38_13640 (MltG) [WWV09981.1]
GT2
  QJR38_10070 (PgaC) [WWV13331.1]
  QJR38_16125 [WWV10444.1]
  QJR38_17340 [WWV10666.1]
  QJR38_13815 (MdoH) [WWV10015.1]
  QJR38_21355 (BcsA) [WWV11393.1]
  QJR38_05820 [WWV12581.1]
  QJR38_00355 [WWV11602.1]
  QJR38_12305 (ArnC) [WWV09739.1]
  QJR38_20725 [WWV11275.1]
GT4
  QJR38_05835 [WWV12584.1]
  QJR38_03015 [WWV12074.1]
GT9
  QJR38_00370 (RfaF) [WWV11604.1]
  QJR38_02965 (RfaQ) [WWV12064.1]
  QJR38_20730 [WWV11276.1]
  QJR38_00365 (RfaC) [WWV11603.1]
GT19
  QJR38_17510 (LpxB) [WWV10694.1]
GT26
  QJR38_00980 (WecG) [WWV11709.1]
GT28
  QJR38_03630 (MurG) [WWV12186.1]
GT30
  QJR38_00360 (WaaA) [WWV13528.1]
GT35
  QJR38_21050 (GlgP) [WWV11336.1]
  QJR38_21020 (MalP) [WWV11331.1]
GT41
  QJR38_04815 [WWV12394.1]
GT51
  QJR38_16625 (PbpC) [WWV10537.1]
  QJR38_03885 (MrcB) [WWV12234.1]
  QJR38_19575 (MtgA) [WWV11068.1]
  QJR38_20925 (MrcA) [WWV11312.1]
GT56
  QJR38_00970 [WWV11707.1]
GT83
  QJR38_12290 (ArnT) [WWV09736.1]
GT84+GH189+GH94
  QJR38_04945 [WWV12418.1]
GT107+GT107
  QJR38_16140 [WWV10447.1]
GT119
  QJR38_06575 (MrdB) [WWV12705.1]
  QJR38_03625 (FtsW) [WWV12185.1]
GT120
  QJR38_00975 (WzyE) [WWV11708.1]
GT121
  QJR38_13480 [WWV09951.1]
  QJR38_02970 (Waal-pS) [WWV12065.1]
PL2
  QJR38_12530 [WWV13666.1]
  QJR38_21305 [WWV11384.1]
PL22
  QJR38_12580 (OgL) [WWV09789.1]
PL38
  QJR38_07430 [WWV12854.1]
CE4+GH153
  QJR38_10065 (PgaB) [WWV13330.1]
CE8
  QJR38_03045 [WWV12080.1]
CE9
  QJR38_14785 (NagA) [WWV10202.1]
  QJR38_06725 (NagA) [WWV12728.1]
CE11
  QJR38_03660 (LpxC) [WWV12192.1]
AA10
  QJR38_13470 [WWV09949.1]
CBM32
  QJR38_21300 [WWV11383.1]
CBM34+GH13
  QJR38_05030 (MalZ) [WWV12434.1]
CBM48+GH13
  QJR38_21070 (GlgB) [WWV11339.1]
  QJR38_21065 (GlgX) [WWV11338.1]
CBM50
  QJR38_04095 (NlpD) [WWV13562.1]
  QJR38_10245 (ActS) [WWV13640.1]
CBM50+CBM50
  QJR38_02160 (AmiB) [WWV13546.1]

Together, these records describe Yersinia intermedia Y162.